Beta-ketoadipate pathway in Robbsia andropogonis

Class: Aromatic compound metabolism. Proteins placed by automatic annotation (unreviewed entries).

Sub-pathway: 5-oxo-4,5-dihydro-2-furylacetate from catechol
Step 1 of 3: catechol 1,2-dioxygenase (EC 1.13.11.1). Genes: WM40_15025 (A0A0F5JYR5)
  catechol + O2 = cis,cis-muconate + 2 H(+) [RHEA:23852]
Step 3 of 3: muconolactone Delta-isomerase (EC 5.3.3.4). Genes: WM40_15030 (A0A0F5JY69)
  (S)-muconolactone = (4,5-dihydro-5-oxofuran-2-yl)-acetate [RHEA:12348]
